MapMan bin: Multi-process regulation > UPR (Unfolded Protein Response) signalling > S1P/S2P-bZIP17/28 pathway
Species: Solanum tuberosum
Database: MapMan bin assignment (Mercator4 v7, UniTato)
Identifier: 27.11.2
Parent bin: Multi-process regulation > UPR (Unfolded Protein Response) signalling
Child terms with annotated genes: 27 > 11 > 2 > 3 (10); 27 > 11 > 2 > 1 (3); 27 > 11 > 2 > 2 (1); Multi-process regulation > UPR (Unfolded Protein Response) signalling > S1P/S2P-bZIP17/28 pathway > regulatory co-chaperone *(BAG7) (1)

27 > 11 > 2 > 3 (10):
Soltu.DM.04G018450, Soltu.DM.04G018480, Soltu.DM.04G021020, Soltu.DM.04G018410, Soltu.DM.04G018490, Soltu.DM.08G019590, Soltu.DM.04G020920, Soltu.DM.04G020960, Soltu.DM.10G029910, Soltu.DM.08G019530

27 > 11 > 2 > 1 (3):
Soltu.DM.09G006520 Soltu.DM.10G021180 Soltu.DM.10G021190

27 > 11 > 2 > 2 (1):
- Soltu.DM.01G015980

Multi-process regulation > UPR (Unfolded Protein Response) signalling > S1P/S2P-bZIP17/28 pathway > regulatory co-chaperone *(BAG7) (1):
- Soltu.DM.03G015260
